# RNA biosynthesis > transcriptional regulation > transcription factor (E2F)

Organism: Allium sativum
Source: MapMan bin assignment (PLAZA 5.0)

Genes assigned to this bin (7):
Asa5G01918, Asa7G06346, Asa2G01056, Asa8G04689, Asa5G02010, Asa2G05932, Asa2G04979

Identifier: 15.5.10
Parent bin: RNA biosynthesis > transcriptional regulation
